Carbohydrate-active enzymes of one genome, by CAZy family (locus or protein name [GenBank protein]).
Glycoside Hydrolases (GH) in 60 proteins; GlycosylTransferases (GT) in 58 proteins; Polysaccharide Lyases (PL) in 4 proteins; Carbohydrate Esterases (CE) in 8 proteins; Carbohydrate-Binding Modules (CBM) in 14 proteins

GH2 (1): EG350_12105 [AZA57880.1]
GH3 (5): EG350_11005 (BglX) [AZA57680.1]; EG350_17610 [AZA58886.1]; EG350_07305 [AZA56991.1]; EG350_08300 (BglX) [AZA57181.1]; EG350_11475 [AZA57763.1]
GH5+CBM6 (1): EG350_08435 [AZA57207.1]
GH10 (1): EG350_11420 [AZA59437.1]
GH13 (6): EG350_02800 [AZA56190.1]; EG350_08735 [AZA57259.1]; EG350_14680 [AZA59472.1]; EG350_10820 [AZA57644.1]; EG350_15760 [AZA58549.1]; EG350_12560 [AZA57963.1]
GH16 (1): EG350_11000 [AZA59428.1]
GH19 (1): EG350_05510 [AZA56665.1]
GH20 (1): EG350_08470 [AZA57213.1]
GH23 (1): EG350_05540 [AZA56671.1]
GH24 (1): EG350_07750 [AZA57077.1]
GH25 (1): EG350_03220 [AZA56266.1]
GH28 (3): EG350_12015 [AZA59443.1]; EG350_03965 [AZA56395.1]; EG350_12110 [AZA57881.1]
GH30 (3): EG350_10995 [AZA57679.1]; EG350_11480 [AZA57764.1]; EG350_11010 [AZA57681.1]
GH37 (1): EG350_02680 [AZA56166.1]
GH43 (2): EG350_17995 [AZA59511.1]; EG350_11415 [AZA57752.1]
GH43+CBM6 (3): EG350_11510 [AZA57768.1]; EG350_11500 [AZA57767.1]; EG350_11495 [AZA59438.1]
GH43+CBM91 (3): EG350_03970 [AZA59359.1]; EG350_11525 [AZA57770.1]; EG350_11520 [AZA59440.1]
GH51 (1): EG350_11470 [AZA57762.1]
GH67 (1): EG350_11410 [AZA57751.1]
GH73+CBM50+CBM50 (1): EG350_14720 [AZA58364.1]
GH92 (2): EG350_17685 [AZA58901.1]; EG350_15025 [AZA58420.1]
GH95 (1): EG350_11530 [AZA57771.1]
GH97 (2): EG350_12565 [AZA57964.1]; EG350_11490 [AZA57766.1]
GH105 (3): EG350_12080 [AZA57875.1]; EG350_12005 [AZA57863.1]; EG350_03975 [AZA56396.1]
GH106 (1): EG350_12095 [AZA57878.1]
GH115 (1): EG350_11485 [AZA57765.1]
GH117 (1): EG350_01715 [AZA55998.1]
GH119 (1): EG350_11735 (fragment) [AZA57810.1]
GH125 (1): EG350_01090 [AZA55883.1]
GH144 (1): EG350_08290 [AZA57179.1]
GH146 (1): EG350_11435 [AZA57755.1]
GH171 (1): EG350_14575 [AZA59470.1]
GHnc (2): EG350_04305 [AZA56445.1]; EG350_17885 [AZA58937.1]
GT1 (1): EG350_17940 [AZA58947.1]
GT2 (21): EG350_13875 [AZA58207.1]; EG350_18555 [AZA59065.1]; EG350_05705 [AZA59375.1]; EG350_13685 [AZA58173.1]; EG350_08805 [AZA57273.1]; EG350_02195 [AZA56083.1]; EG350_02070 [AZA56059.1]; EG350_18590 [AZA59072.1]; EG350_15260 [AZA58461.1]; EG350_18575 [AZA59069.1]; EG350_01725 [AZA56000.1]; EG350_05245 [AZA56617.1]; EG350_18915 [AZA59134.1]; EG350_09680 [AZA57435.1]; EG350_01575 [AZA55971.1]; EG350_18560 [AZA59066.1]; EG350_09340 [AZA57372.1]; EG350_10320 [AZA59421.1]; EG350_08830 [AZA57278.1]; EG350_02055 [AZA56056.1]; EG350_18565 [AZA59067.1]
GT2+GTnc (1): EG350_02045 [AZA56054.1]
GT4 (18): EG350_02060 [AZA56057.1]; EG350_11600 [AZA57785.1]; EG350_11965 [AZA57855.1]; EG350_15255 [AZA58460.1]; EG350_10310 [AZA57551.1]; EG350_11935 [AZA57849.1]; EG350_17600 (BshA) [AZA58884.1]; EG350_11940 [AZA57850.1]; EG350_01155 [AZA59322.1]; EG350_09135 [AZA57332.1]; EG350_11590 [AZA57783.1]; EG350_11605 [AZA57786.1]; EG350_18620 [AZA59077.1]; EG350_00335 [AZA55742.1]; EG350_18595 [AZA59073.1]; EG350_12115 [AZA57882.1]; EG350_11945 [AZA57851.1]; EG350_15225 [AZA58454.1]
GT5 (2): EG350_09300 [AZA57364.1]; EG350_04890 (fragment) [AZA56550.1]
GT9 (1): EG350_12145 [AZA57886.1]
GT14 (1): EG350_13925 [AZA58216.1]
GT19 (1): EG350_02350 [AZA56112.1]
GT28 (1): EG350_19585 (MurG) [AZA59257.1]
GT30 (1): EG350_02185 [AZA56081.1]
GT32 (1): EG350_08740 [AZA57260.1]
GT35 (1): EG350_04400 (GlgP) [AZA56462.1]
GT51 (2): EG350_00900 [AZA55848.1]; EG350_08180 [AZA57158.1]
GT89 (1): EG350_10250 [AZA57540.1]
GT119 (2): EG350_19125 [AZA59173.1]; EG350_19580 [AZA59256.1]
GT122 (1): EG350_01705 [AZA55996.1]
GTnc (1): EG350_14470 [AZA58320.1]
PL1 (2): EG350_03980 [AZA56397.1]; EG350_08670 [AZA59404.1]
PL10 (1): EG350_03940 (PelA) [AZA56391.1]
PL11 (1): EG350_12085 [AZA57876.1]
CE4 (1): EG350_01600 [AZA55976.1]
CE8 (2): EG350_03955 [AZA56393.1]; EG350_03985 [AZA56398.1]
CE11 (1): EG350_15175 [AZA59480.1]
CE12 (2): EG350_03950 [AZA56392.1]; EG350_12100 [AZA57879.1]
CE14 (1): EG350_02250 (Bshb1) [AZA56093.1]
CE20 (1): EG350_11430 [AZA57754.1]
CBM20+GH77 (1): EG350_17825 [AZA58926.1]
CBM48+GH13 (1): EG350_09295 (GlgB) [AZA57363.1]
CBM50+CBM50+CBM50+CBM50 (1): EG350_18445 [AZA59043.1]
CBM51+GH27 (1): EG350_11505 [AZA59439.1]
CBM98+CBM48+GH13 (1): EG350_00970 [AZA55861.1]

The entry described above is Chryseobacterium shandongense G0239.